Butanoate metabolism - Secundilactobacillus paracollinoides
KEGG pathway lpd00650
Organism: Secundilactobacillus paracollinoides (Prokaryotes > Bacteria > Bacilli > Secundilactobacillus)
Derived from the reference map by orthology, which does not show that the pathway is active here.
Class: Metabolism > Carbohydrate metabolism

[GABA (gamma-Aminobutyrate) shunt (module M00027, partly present)]
(1) L-Glutamate => 4-Aminobutanoate. L-Glutamate <=> 4-Aminobutanoate + CO2 (R00261, EC 4.1.1.15). Catalysed by glutamate decarboxylase: AYR62_15255.
(2) 4-Aminobutanoate <=> Succinate semialdehyde. Reaction R01648 or R10178. No gene is listed for this step.
(3) Succinate semialdehyde => Succinate. Succinate semialdehyde + NAD+ + H2O <=> Succinate + NADH + H+ (R00713, EC 1.2.1.16). Catalysed by succinate-semialdehyde dehydrogenase / glutarate-semialdehyde dehydrogenase: AYR62_00875. Alternatively: Succinate semialdehyde + NADP+ + H2O <=> Succinate + NADPH + H+ (R00714, EC 1.2.1.16, 1.2.1.79). Catalysed by succinate-semialdehyde dehydrogenase / glutarate-semialdehyde dehydrogenase: AYR62_00875.

[Further reactions]
- Acetyl-CoA <=> Acetoacetyl-CoA. 2 Acetyl-CoA <=> CoA + Acetoacetyl-CoA (R00238, EC 2.3.1.9). Catalysed by acetyl-CoA C-acetyltransferase: AYR62_14420.
- Acetoacetyl-CoA + Acetyl-CoA => (S)-3-Hydroxy-3-methylglutaryl-CoA. (S)-3-Hydroxy-3-methylglutaryl-CoA + CoA <=> Acetyl-CoA + H2O + Acetoacetyl-CoA (R01978, EC 2.3.3.10). Catalysed by hydroxymethylglutaryl-CoA synthase: AYR62_04870.
- Pyruvate => (S)-2-Acetolactate. (S)-2-Acetolactate + CO2 <=> 2 Pyruvate (R00226, EC 2.2.1.6). Catalysed by acetolactate synthase I/II/III large subunit: AYR62_14030.
- (S)-2-Acetolactate => (R)-Acetoin. (S)-2-Acetolactate <=> (R)-Acetoin + CO2 (R02948, EC 4.1.1.5). Catalysed by acetolactate decarboxylase: AYR62_11630.
- (R)-Acetoin <=> (R,R)-Butane-2,3-diol. (R,R)-Butane-2,3-diol + NAD+ <=> (R)-Acetoin + NADH + H+ (R02946, EC 1.1.1.4). Catalysed by (R,R)-butanediol dehydrogenase / meso-butanediol dehydrogenase / diacetyl reductase: AYR62_04330; meso-butanediol dehydrogenase / (S,S)-butanediol dehydrogenase / diacetyl reductase: AYR62_09620, AYR62_12785.
- Diacetyl => (R)-Acetoin. (R)-Acetoin + NAD+ <=> Diacetyl + NADH + H+ (R02855, EC 1.1.1.303). Catalysed by (R,R)-butanediol dehydrogenase / meso-butanediol dehydrogenase / diacetyl reductase: AYR62_04330; meso-butanediol dehydrogenase / (S,S)-butanediol dehydrogenase / diacetyl reductase: AYR62_09620, AYR62_12785.
- Diacetyl => (S)-Acetoin. Diacetyl + NADH + H+ <=> (S)-Acetoin + NAD+ (R09078, EC 1.1.1.304). Catalysed by meso-butanediol dehydrogenase / (S,S)-butanediol dehydrogenase / diacetyl reductase: AYR62_09620, AYR62_12785.
- (S)-Acetoin <=> (S,S)-Butane-2,3-diol. (S,S)-Butane-2,3-diol + NAD+ <=> (S)-Acetoin + NADH + H+ (R03707, EC 1.1.1.76). Catalysed by meso-butanediol dehydrogenase / (S,S)-butanediol dehydrogenase / diacetyl reductase: AYR62_09620, AYR62_12785.
- Butanal => Butanoyl-CoA. Butanal + CoA + NAD+ <=> Butanoyl-CoA + NADH + H+ (R01172, EC 1.2.1.10). Catalysed by acetaldehyde dehydrogenase / alcohol dehydrogenase: AYR62_12510.
- (S)-3-Hydroxybutanoyl-CoA <=> Acetoacetyl-CoA. (S)-3-Hydroxybutanoyl-CoA + NAD+ <=> Acetoacetyl-CoA + NADH + H+ (R01975, EC 1.1.1.35). Catalysed by 3-hydroxyacyl-CoA dehydrogenase: AYR62_13845, AYR62_01865, AYR62_03065.
- (S)-3-Hydroxybutanoyl-CoA <=> Acetoacetyl-CoA. (S)-3-Hydroxybutanoyl-CoA + NADP+ <=> Acetoacetyl-CoA + NADPH + H+ (R01976, EC 1.1.1.157). Catalysed by 3-hydroxybutyryl-CoA dehydrogenase: AYR62_02050.
- meso-2,3-Butanediol <=> (S)-Acetoin. meso-2,3-Butanediol + NAD+ <=> (S)-Acetoin + NADH + H+ (R10504, EC 1.1.1.-). Catalysed by (R,R)-butanediol dehydrogenase / meso-butanediol dehydrogenase / diacetyl reductase: AYR62_04330.
- meso-2,3-Butanediol <=> (R)-Acetoin. meso-2,3-Butanediol + NAD+ <=> (R)-Acetoin + NADH + H+ (R10505, EC 1.1.1.-). Catalysed by meso-butanediol dehydrogenase / (S,S)-butanediol dehydrogenase / diacetyl reductase: AYR62_09620, AYR62_12785.
